Organism: Rodentibacter rarus. Proteins placed by automatic annotation (unreviewed entries).

Other members. Genes: BKK50_06115 (A0A1V3ILE5)

Pathway: sucrose metabolism (glycan biosynthesis) in Rodentibacter rarus.
